Pathway: Phenazine biosynthesis - Rippkaea orientalis PCC 8801
KEGG pathway cyp00405
Organism: Rippkaea orientalis PCC 8801 (Prokaryotes > Bacteria > Cyanobacteriota > Rippkaea)
Projected from a reference pathway through KEGG orthologs, so not all of it need apply to this organism.
Class: Metabolism > Biosynthesis of other secondary metabolites

[Reactions]
- (5S,6S)-6-Amino-5-hydroxycyclohexa-1,3-diene-1-carboxylate <=> (1R,6S)-6-Amino-5-oxocyclohex-2-ene-1-carboxylate (R09707, EC 5.3.3.17). Catalysed by trans-2,3-dihydro-3-hydroxyanthranilate isomerase: PCC8801_4191.
- Chorismate => Anthranilate. Chorismate + L-Glutamine <=> Anthranilate + Pyruvate + L-Glutamate (R00986, EC 4.1.3.27). Catalysed by anthranilate synthase component I: PCC8801_0377; anthranilate synthase component II: PCC8801_2273.
